CDKN2AIPNL
Organism: Homo sapiens
Evidence: text mining, prediction, high-throughput screens or automatic expansion of pathway diagrams; not curated as such by hand
Identifier: Q96HQ2
Protein name: XRN2 binding domain-containing protein 1

Text-mined or predicted regulation:
E2F4 (Transcription factor E2F4) regulates transcription of CDKN2AIPNL [HTRIdb, PAZAR, DoRothEA confidence D; PMID 17531812]
Transcription factors without a cited paper, each regulates transcription of CDKN2AIPNL: CEBPA, E2F1, ETS1, FOS, FOXA1, FOXP1, GATA3, HNF4A, SOX2, STAT1, TFAP2C [PAZAR, DoRothEA confidence D]; CTCF [ENCODE-proximal, PAZAR, DoRothEA confidence D]; SNAPC4 [ReMap, DoRothEA confidence D]; SP2 [ENCODE-proximal]